Phospholipid metabolism in Oncorhynchus kisutch (part 1 of 2)

Class: Lipid metabolism. Proteins placed by automatic annotation (unreviewed entries).

Member: 1-acylglycerophosphocholine O-acyltransferase (EC 2.3.1.23); 1-acylglycerol-3-phosphate O-acyltransferase (EC 2.3.1.51); 1-alkylglycerophosphocholine O-acetyltransferase (EC 2.3.1.67); plasmalogen synthase (EC 2.3.1.25). Genes: LPCAT1 (A0A8C7GB67)
  a 1-acyl-sn-glycero-3-phosphocholine + an acyl-CoA = a 1,2-diacyl-sn-glycero-3-phosphocholine + CoA [RHEA:12937]
  1-hexadecanoyl-sn-glycero-3-phosphocholine + (9Z)-octadecenoyl-CoA = 1-hexadecanoyl-2-(9Z-octadecenoyl)-sn-glycero-3-phosphocholine + CoA [RHEA:35991]
  a 1-acyl-sn-glycero-3-phosphate + an acyl-CoA = a 1,2-diacyl-sn-glycero-3-phosphate + CoA [RHEA:19709]
  (9Z,12Z)-octadecadienoyl-CoA + 1-hexadecanoyl-sn-glycero-3-phosphocholine = 1-hexadecanoyl-2-(9Z,12Z-octadecadienoyl)-sn-glycero-3-phosphocholine + CoA [RHEA:35995]
  a 1-O-alkyl-sn-glycero-3-phosphocholine + acetyl-CoA = a 1-O-alkyl-2-acetyl-sn-glycero-3-phosphocholine + CoA [RHEA:18461]
  a 1-O-(1Z-alkenyl)-sn-glycero-3-phosphocholine + an acyl-CoA = a 1-O-(1Z-alkenyl)-2-acyl-sn-glycero-3-phosphocholine + CoA [RHEA:10344]
  1-hexadecanoyl-sn-glycero-3-phosphocholine + hexadecanoyl-CoA = 1,2-dihexadecanoyl-sn-glycero-3-phosphocholine + CoA [RHEA:35983]
  1-O-hexadecyl-sn-glycero-3-phosphocholine + acetyl-CoA = 1-O-hexadecyl-2-acetyl-sn-glycero-3-phosphocholine + CoA [RHEA:37719]
  1-dodecanoyl-sn-glycero-3-phosphocholine + hexadecanoyl-CoA = 1-dodecanoyl-2-hexadecanoyl-sn-glycero-3-phosphocholine + CoA [RHEA:37511]
  1-tetradecanoyl-sn-glycero-3-phosphocholine + hexadecanoyl-CoA = 1-tetradecanoyl-2-hexadecanoyl-sn-glycero-3-phosphocholine + CoA [RHEA:37655]
  1-hexadecanoyl-sn-glycero-3-phosphocholine + acetyl-CoA = 1-hexadecanoyl-2-acetyl-sn-glycero-3-phosphocholine + CoA [RHEA:37703]
  1-(9Z-octadecenoyl)-sn-glycero-3-phosphocholine + hexadecanoyl-CoA = 1-(9Z-octadecenoyl)-2-hexadecanoyl-sn-glycero-3-phosphocholine + CoA [RHEA:37383]
  dodecanoyl-CoA + 1-hexadecanoyl-sn-glycero-3-phosphocholine = 1-hexadecanoyl-2-dodecanoyl-sn-glycero-3-phosphocholine + CoA [RHEA:37515]
  1-octadecanoyl-sn-glycero-3-phosphocholine + hexadecanoyl-CoA = 1-octadecanoyl-2-hexadecanoyl-sn-glycero-3-phosphocholine + CoA [RHEA:37527]
  (4Z,7Z,10Z,13Z,16Z,19Z)-docosahexaenoyl-CoA + 1-hexadecanoyl-sn-glycero-3-phosphocholine = 1-hexadecanoyl-2-(4Z,7Z,10Z,13Z,16Z,19Z-docosahexaenoyl)-sn-glycero-3-phosphocholine + CoA [RHEA:37475]
  a 1-acyl-sn-glycero-3-phosphocholine + hexadecanoyl-CoA = 1-acyl-2-hexadecanoyl-sn-glycero-3-phosphocholine + CoA [RHEA:37803]
  1-acyl-sn-glycero-3-phospho-(1'-sn-glycerol) + an acyl-CoA = a 1,2-diacyl-sn-glycero-3-phospho-(1'-sn-glycerol) + CoA [RHEA:33203]
  eicosanoyl-CoA + 1-hexadecanoyl-sn-glycero-3-phosphocholine = 1-hexadecanoyl-2-eicosanoyl-sn-glycero-3-phosphocholine + CoA [RHEA:43264]
  1-O-octadecyl-sn-glycero-3-phosphocholine + hexadecanoyl-CoA = 1-O-octadecyl-2-hexadecanoyl-sn-glycero-3-phosphocholine + CoA [RHEA:37839]
  1-acyl-sn-glycero-3-phospho-(1'-sn-glycerol) + hexadecanoyl-CoA = 1-acyl-2-hexadecanoyl-sn-glycero-3-phospho-(1'-sn-glycerol) + CoA [RHEA:37807]
  1-hexadecanoyl-sn-glycero-3-phospho-(1'-sn-glycerol) + hexadecanoyl-CoA = 1,2-dihexadecanoyl-sn-glycero-3-phospho-(1'-sn-glycerol) + CoA [RHEA:35851]
  hexanoyl-CoA + 1-hexadecanoyl-sn-glycero-3-phosphocholine = 1-hexadecanoyl-2-hexanoyl-sn-glycero-3-phosphocholine + CoA [RHEA:37855]
  octanoyl-CoA + 1-hexadecanoyl-sn-glycero-3-phosphocholine = 1-hexadecanoyl-2-octanoyl-sn-glycero-3-phosphocholine + CoA [RHEA:37859]
  a 1-acyl-sn-glycero-3-phosphate + hexadecanoyl-CoA = 1-acyl-2-hexadecanoyl-sn-glycero-3-phosphate + CoA [RHEA:33315]
  decanoyl-CoA + 1-hexadecanoyl-sn-glycero-3-phosphocholine = 1-hexadecanoyl-2-decanoyl-sn-glycero-3-phosphocholine + CoA [RHEA:37863]
  tetradecanoyl-CoA + 1-hexadecanoyl-sn-glycero-3-phosphocholine = 1-hexadecanoyl-2-tetradecanoyl-sn-glycero-3-phosphocholine + CoA [RHEA:37867]
  1-O-hexadecyl-sn-glycero-3-phosphocholine + hexadecanoyl-CoA = 1-O-hexadecyl-2-hexadecanoyl-sn-glycero-3-phosphocholine + CoA [RHEA:37811]
  a 1-O-(1Z-alkenyl)-sn-glycero-3-phosphocholine + hexadecanoyl-CoA = 1-O-(1Z)-alkenyl-2-hexadecanoyl-sn-glycero-3-phosphocholine + CoA [RHEA:37819]
  1-eicosanoyl-sn-glycero-3-phosphocholine + hexadecanoyl-CoA = 1-eicosanoyl-2-hexadecanoyl-sn-glycero-3-phosphocholine + CoA [RHEA:37843]
Member: 1-acylglycerophosphocholine O-acyltransferase (EC 2.3.1.23); 1-acylglycerol-3-phosphate O-acyltransferase (EC 2.3.1.51); 1-alkylglycerophosphocholine O-acetyltransferase (EC 2.3.1.67); plasmalogen synthase (EC 2.3.1.25). Genes: LPCAT1 (A0A8C7MB23)
  a 1-acyl-sn-glycero-3-phosphocholine + an acyl-CoA = a 1,2-diacyl-sn-glycero-3-phosphocholine + CoA [RHEA:12937]
  1-hexadecanoyl-sn-glycero-3-phosphocholine + (9Z)-octadecenoyl-CoA = 1-hexadecanoyl-2-(9Z-octadecenoyl)-sn-glycero-3-phosphocholine + CoA [RHEA:35991]
  a 1-acyl-sn-glycero-3-phosphate + an acyl-CoA = a 1,2-diacyl-sn-glycero-3-phosphate + CoA [RHEA:19709]
  (9Z,12Z)-octadecadienoyl-CoA + 1-hexadecanoyl-sn-glycero-3-phosphocholine = 1-hexadecanoyl-2-(9Z,12Z-octadecadienoyl)-sn-glycero-3-phosphocholine + CoA [RHEA:35995]
  a 1-O-alkyl-sn-glycero-3-phosphocholine + acetyl-CoA = a 1-O-alkyl-2-acetyl-sn-glycero-3-phosphocholine + CoA [RHEA:18461]
  1-hexadecanoyl-sn-glycero-3-phosphocholine + hexadecanoyl-CoA = 1,2-dihexadecanoyl-sn-glycero-3-phosphocholine + CoA [RHEA:35983]
  dodecanoyl-CoA + 1-hexadecanoyl-sn-glycero-3-phosphocholine = 1-hexadecanoyl-2-dodecanoyl-sn-glycero-3-phosphocholine + CoA [RHEA:37515]
  a 1-O-(1Z-alkenyl)-sn-glycero-3-phosphocholine + an acyl-CoA = a 1-O-(1Z-alkenyl)-2-acyl-sn-glycero-3-phosphocholine + CoA [RHEA:10344]
  1-hexadecanoyl-sn-glycero-3-phosphocholine + acetyl-CoA = 1-hexadecanoyl-2-acetyl-sn-glycero-3-phosphocholine + CoA [RHEA:37703]
  1-(9Z-octadecenoyl)-sn-glycero-3-phosphocholine + hexadecanoyl-CoA = 1-(9Z-octadecenoyl)-2-hexadecanoyl-sn-glycero-3-phosphocholine + CoA [RHEA:37383]
  1-octadecanoyl-sn-glycero-3-phosphocholine + hexadecanoyl-CoA = 1-octadecanoyl-2-hexadecanoyl-sn-glycero-3-phosphocholine + CoA [RHEA:37527]
  1-dodecanoyl-sn-glycero-3-phosphocholine + hexadecanoyl-CoA = 1-dodecanoyl-2-hexadecanoyl-sn-glycero-3-phosphocholine + CoA [RHEA:37511]
  1-tetradecanoyl-sn-glycero-3-phosphocholine + hexadecanoyl-CoA = 1-tetradecanoyl-2-hexadecanoyl-sn-glycero-3-phosphocholine + CoA [RHEA:37655]
  1-O-hexadecyl-sn-glycero-3-phosphocholine + acetyl-CoA = 1-O-hexadecyl-2-acetyl-sn-glycero-3-phosphocholine + CoA [RHEA:37719]
  a 1-acyl-sn-glycero-3-phosphocholine + hexadecanoyl-CoA = 1-acyl-2-hexadecanoyl-sn-glycero-3-phosphocholine + CoA [RHEA:37803]
  (4Z,7Z,10Z,13Z,16Z,19Z)-docosahexaenoyl-CoA + 1-hexadecanoyl-sn-glycero-3-phosphocholine = 1-hexadecanoyl-2-(4Z,7Z,10Z,13Z,16Z,19Z-docosahexaenoyl)-sn-glycero-3-phosphocholine + CoA [RHEA:37475]
  1-acyl-sn-glycero-3-phospho-(1'-sn-glycerol) + an acyl-CoA = a 1,2-diacyl-sn-glycero-3-phospho-(1'-sn-glycerol) + CoA [RHEA:33203]
  a 1-acyl-sn-glycero-3-phosphate + hexadecanoyl-CoA = 1-acyl-2-hexadecanoyl-sn-glycero-3-phosphate + CoA [RHEA:33315]
  1-O-octadecyl-sn-glycero-3-phosphocholine + hexadecanoyl-CoA = 1-O-octadecyl-2-hexadecanoyl-sn-glycero-3-phosphocholine + CoA [RHEA:37839]
  eicosanoyl-CoA + 1-hexadecanoyl-sn-glycero-3-phosphocholine = 1-hexadecanoyl-2-eicosanoyl-sn-glycero-3-phosphocholine + CoA [RHEA:43264]
  tetradecanoyl-CoA + 1-hexadecanoyl-sn-glycero-3-phosphocholine = 1-hexadecanoyl-2-tetradecanoyl-sn-glycero-3-phosphocholine + CoA [RHEA:37867]
  octanoyl-CoA + 1-hexadecanoyl-sn-glycero-3-phosphocholine = 1-hexadecanoyl-2-octanoyl-sn-glycero-3-phosphocholine + CoA [RHEA:37859]
  1-acyl-sn-glycero-3-phospho-(1'-sn-glycerol) + hexadecanoyl-CoA = 1-acyl-2-hexadecanoyl-sn-glycero-3-phospho-(1'-sn-glycerol) + CoA [RHEA:37807]
  decanoyl-CoA + 1-hexadecanoyl-sn-glycero-3-phosphocholine = 1-hexadecanoyl-2-decanoyl-sn-glycero-3-phosphocholine + CoA [RHEA:37863]
  1-eicosanoyl-sn-glycero-3-phosphocholine + hexadecanoyl-CoA = 1-eicosanoyl-2-hexadecanoyl-sn-glycero-3-phosphocholine + CoA [RHEA:37843]
  a 1-O-(1Z-alkenyl)-sn-glycero-3-phosphocholine + hexadecanoyl-CoA = 1-O-(1Z)-alkenyl-2-hexadecanoyl-sn-glycero-3-phosphocholine + CoA [RHEA:37819]
  1-O-hexadecyl-sn-glycero-3-phosphocholine + hexadecanoyl-CoA = 1-O-hexadecyl-2-hexadecanoyl-sn-glycero-3-phosphocholine + CoA [RHEA:37811]
  1-hexadecanoyl-sn-glycero-3-phospho-(1'-sn-glycerol) + hexadecanoyl-CoA = 1,2-dihexadecanoyl-sn-glycero-3-phospho-(1'-sn-glycerol) + CoA [RHEA:35851]
  hexanoyl-CoA + 1-hexadecanoyl-sn-glycero-3-phosphocholine = 1-hexadecanoyl-2-hexanoyl-sn-glycero-3-phosphocholine + CoA [RHEA:37855]
Member: 1-acylglycerophosphocholine O-acyltransferase (EC 2.3.1.23); 1-acylglycerol-3-phosphate O-acyltransferase (EC 2.3.1.51); 1-alkylglycerophosphocholine O-acetyltransferase (EC 2.3.1.67); plasmalogen synthase (EC 2.3.1.25). Genes: LPCAT1 (A0A8C7FR47)
  a 1-acyl-sn-glycero-3-phosphocholine + an acyl-CoA = a 1,2-diacyl-sn-glycero-3-phosphocholine + CoA [RHEA:12937]
  1-hexadecanoyl-sn-glycero-3-phosphocholine + (9Z)-octadecenoyl-CoA = 1-hexadecanoyl-2-(9Z-octadecenoyl)-sn-glycero-3-phosphocholine + CoA [RHEA:35991]
  a 1-acyl-sn-glycero-3-phosphate + an acyl-CoA = a 1,2-diacyl-sn-glycero-3-phosphate + CoA [RHEA:19709]
  (9Z,12Z)-octadecadienoyl-CoA + 1-hexadecanoyl-sn-glycero-3-phosphocholine = 1-hexadecanoyl-2-(9Z,12Z-octadecadienoyl)-sn-glycero-3-phosphocholine + CoA [RHEA:35995]
  a 1-O-alkyl-sn-glycero-3-phosphocholine + acetyl-CoA = a 1-O-alkyl-2-acetyl-sn-glycero-3-phosphocholine + CoA [RHEA:18461]
  dodecanoyl-CoA + 1-hexadecanoyl-sn-glycero-3-phosphocholine = 1-hexadecanoyl-2-dodecanoyl-sn-glycero-3-phosphocholine + CoA [RHEA:37515]
  1-hexadecanoyl-sn-glycero-3-phosphocholine + hexadecanoyl-CoA = 1,2-dihexadecanoyl-sn-glycero-3-phosphocholine + CoA [RHEA:35983]
  a 1-O-(1Z-alkenyl)-sn-glycero-3-phosphocholine + an acyl-CoA = a 1-O-(1Z-alkenyl)-2-acyl-sn-glycero-3-phosphocholine + CoA [RHEA:10344]
  1-dodecanoyl-sn-glycero-3-phosphocholine + hexadecanoyl-CoA = 1-dodecanoyl-2-hexadecanoyl-sn-glycero-3-phosphocholine + CoA [RHEA:37511]
  1-tetradecanoyl-sn-glycero-3-phosphocholine + hexadecanoyl-CoA = 1-tetradecanoyl-2-hexadecanoyl-sn-glycero-3-phosphocholine + CoA [RHEA:37655]
  1-hexadecanoyl-sn-glycero-3-phosphocholine + acetyl-CoA = 1-hexadecanoyl-2-acetyl-sn-glycero-3-phosphocholine + CoA [RHEA:37703]
  1-O-hexadecyl-sn-glycero-3-phosphocholine + acetyl-CoA = 1-O-hexadecyl-2-acetyl-sn-glycero-3-phosphocholine + CoA [RHEA:37719]
  1-(9Z-octadecenoyl)-sn-glycero-3-phosphocholine + hexadecanoyl-CoA = 1-(9Z-octadecenoyl)-2-hexadecanoyl-sn-glycero-3-phosphocholine + CoA [RHEA:37383]
  1-octadecanoyl-sn-glycero-3-phosphocholine + hexadecanoyl-CoA = 1-octadecanoyl-2-hexadecanoyl-sn-glycero-3-phosphocholine + CoA [RHEA:37527]
  a 1-acyl-sn-glycero-3-phosphocholine + hexadecanoyl-CoA = 1-acyl-2-hexadecanoyl-sn-glycero-3-phosphocholine + CoA [RHEA:37803]
  (4Z,7Z,10Z,13Z,16Z,19Z)-docosahexaenoyl-CoA + 1-hexadecanoyl-sn-glycero-3-phosphocholine = 1-hexadecanoyl-2-(4Z,7Z,10Z,13Z,16Z,19Z-docosahexaenoyl)-sn-glycero-3-phosphocholine + CoA [RHEA:37475]
  1-acyl-sn-glycero-3-phospho-(1'-sn-glycerol) + an acyl-CoA = a 1,2-diacyl-sn-glycero-3-phospho-(1'-sn-glycerol) + CoA [RHEA:33203]
  a 1-acyl-sn-glycero-3-phosphate + hexadecanoyl-CoA = 1-acyl-2-hexadecanoyl-sn-glycero-3-phosphate + CoA [RHEA:33315]
  eicosanoyl-CoA + 1-hexadecanoyl-sn-glycero-3-phosphocholine = 1-hexadecanoyl-2-eicosanoyl-sn-glycero-3-phosphocholine + CoA [RHEA:43264]
  1-O-octadecyl-sn-glycero-3-phosphocholine + hexadecanoyl-CoA = 1-O-octadecyl-2-hexadecanoyl-sn-glycero-3-phosphocholine + CoA [RHEA:37839]
  1-hexadecanoyl-sn-glycero-3-phospho-(1'-sn-glycerol) + hexadecanoyl-CoA = 1,2-dihexadecanoyl-sn-glycero-3-phospho-(1'-sn-glycerol) + CoA [RHEA:35851]
  hexanoyl-CoA + 1-hexadecanoyl-sn-glycero-3-phosphocholine = 1-hexadecanoyl-2-hexanoyl-sn-glycero-3-phosphocholine + CoA [RHEA:37855]
  tetradecanoyl-CoA + 1-hexadecanoyl-sn-glycero-3-phosphocholine = 1-hexadecanoyl-2-tetradecanoyl-sn-glycero-3-phosphocholine + CoA [RHEA:37867]
  1-O-hexadecyl-sn-glycero-3-phosphocholine + hexadecanoyl-CoA = 1-O-hexadecyl-2-hexadecanoyl-sn-glycero-3-phosphocholine + CoA [RHEA:37811]
  a 1-O-(1Z-alkenyl)-sn-glycero-3-phosphocholine + hexadecanoyl-CoA = 1-O-(1Z)-alkenyl-2-hexadecanoyl-sn-glycero-3-phosphocholine + CoA [RHEA:37819]
  octanoyl-CoA + 1-hexadecanoyl-sn-glycero-3-phosphocholine = 1-hexadecanoyl-2-octanoyl-sn-glycero-3-phosphocholine + CoA [RHEA:37859]
  1-eicosanoyl-sn-glycero-3-phosphocholine + hexadecanoyl-CoA = 1-eicosanoyl-2-hexadecanoyl-sn-glycero-3-phosphocholine + CoA [RHEA:37843]
  decanoyl-CoA + 1-hexadecanoyl-sn-glycero-3-phosphocholine = 1-hexadecanoyl-2-decanoyl-sn-glycero-3-phosphocholine + CoA [RHEA:37863]
  1-acyl-sn-glycero-3-phospho-(1'-sn-glycerol) + hexadecanoyl-CoA = 1-acyl-2-hexadecanoyl-sn-glycero-3-phospho-(1'-sn-glycerol) + CoA [RHEA:37807]
Member: 1-acylglycerophosphocholine O-acyltransferase (EC 2.3.1.23); 1-acylglycerol-3-phosphate O-acyltransferase (EC 2.3.1.51); 1-alkylglycerophosphocholine O-acetyltransferase (EC 2.3.1.67); plasmalogen synthase (EC 2.3.1.25). Genes: LPCAT1 (A0A8C7GF57)
  a 1-acyl-sn-glycero-3-phosphocholine + an acyl-CoA = a 1,2-diacyl-sn-glycero-3-phosphocholine + CoA [RHEA:12937]
  1-hexadecanoyl-sn-glycero-3-phosphocholine + (9Z)-octadecenoyl-CoA = 1-hexadecanoyl-2-(9Z-octadecenoyl)-sn-glycero-3-phosphocholine + CoA [RHEA:35991]
  a 1-acyl-sn-glycero-3-phosphate + an acyl-CoA = a 1,2-diacyl-sn-glycero-3-phosphate + CoA [RHEA:19709]
  (9Z,12Z)-octadecadienoyl-CoA + 1-hexadecanoyl-sn-glycero-3-phosphocholine = 1-hexadecanoyl-2-(9Z,12Z-octadecadienoyl)-sn-glycero-3-phosphocholine + CoA [RHEA:35995]
  a 1-O-alkyl-sn-glycero-3-phosphocholine + acetyl-CoA = a 1-O-alkyl-2-acetyl-sn-glycero-3-phosphocholine + CoA [RHEA:18461]
  1-tetradecanoyl-sn-glycero-3-phosphocholine + hexadecanoyl-CoA = 1-tetradecanoyl-2-hexadecanoyl-sn-glycero-3-phosphocholine + CoA [RHEA:37655]
  1-dodecanoyl-sn-glycero-3-phosphocholine + hexadecanoyl-CoA = 1-dodecanoyl-2-hexadecanoyl-sn-glycero-3-phosphocholine + CoA [RHEA:37511]
  dodecanoyl-CoA + 1-hexadecanoyl-sn-glycero-3-phosphocholine = 1-hexadecanoyl-2-dodecanoyl-sn-glycero-3-phosphocholine + CoA [RHEA:37515]
  1-hexadecanoyl-sn-glycero-3-phosphocholine + hexadecanoyl-CoA = 1,2-dihexadecanoyl-sn-glycero-3-phosphocholine + CoA [RHEA:35983]
  1-hexadecanoyl-sn-glycero-3-phosphocholine + acetyl-CoA = 1-hexadecanoyl-2-acetyl-sn-glycero-3-phosphocholine + CoA [RHEA:37703]
  1-O-hexadecyl-sn-glycero-3-phosphocholine + acetyl-CoA = 1-O-hexadecyl-2-acetyl-sn-glycero-3-phosphocholine + CoA [RHEA:37719]
  a 1-O-(1Z-alkenyl)-sn-glycero-3-phosphocholine + an acyl-CoA = a 1-O-(1Z-alkenyl)-2-acyl-sn-glycero-3-phosphocholine + CoA [RHEA:10344]
  1-(9Z-octadecenoyl)-sn-glycero-3-phosphocholine + hexadecanoyl-CoA = 1-(9Z-octadecenoyl)-2-hexadecanoyl-sn-glycero-3-phosphocholine + CoA [RHEA:37383]
  1-octadecanoyl-sn-glycero-3-phosphocholine + hexadecanoyl-CoA = 1-octadecanoyl-2-hexadecanoyl-sn-glycero-3-phosphocholine + CoA [RHEA:37527]
  a 1-acyl-sn-glycero-3-phosphocholine + hexadecanoyl-CoA = 1-acyl-2-hexadecanoyl-sn-glycero-3-phosphocholine + CoA [RHEA:37803]
  (4Z,7Z,10Z,13Z,16Z,19Z)-docosahexaenoyl-CoA + 1-hexadecanoyl-sn-glycero-3-phosphocholine = 1-hexadecanoyl-2-(4Z,7Z,10Z,13Z,16Z,19Z-docosahexaenoyl)-sn-glycero-3-phosphocholine + CoA [RHEA:37475]
  1-acyl-sn-glycero-3-phospho-(1'-sn-glycerol) + an acyl-CoA = a 1,2-diacyl-sn-glycero-3-phospho-(1'-sn-glycerol) + CoA [RHEA:33203]
  eicosanoyl-CoA + 1-hexadecanoyl-sn-glycero-3-phosphocholine = 1-hexadecanoyl-2-eicosanoyl-sn-glycero-3-phosphocholine + CoA [RHEA:43264]
  1-hexadecanoyl-sn-glycero-3-phospho-(1'-sn-glycerol) + hexadecanoyl-CoA = 1,2-dihexadecanoyl-sn-glycero-3-phospho-(1'-sn-glycerol) + CoA [RHEA:35851]
  hexanoyl-CoA + 1-hexadecanoyl-sn-glycero-3-phosphocholine = 1-hexadecanoyl-2-hexanoyl-sn-glycero-3-phosphocholine + CoA [RHEA:37855]
  1-acyl-sn-glycero-3-phospho-(1'-sn-glycerol) + hexadecanoyl-CoA = 1-acyl-2-hexadecanoyl-sn-glycero-3-phospho-(1'-sn-glycerol) + CoA [RHEA:37807]
  a 1-acyl-sn-glycero-3-phosphate + hexadecanoyl-CoA = 1-acyl-2-hexadecanoyl-sn-glycero-3-phosphate + CoA [RHEA:33315]
  1-O-octadecyl-sn-glycero-3-phosphocholine + hexadecanoyl-CoA = 1-O-octadecyl-2-hexadecanoyl-sn-glycero-3-phosphocholine + CoA [RHEA:37839]
  1-eicosanoyl-sn-glycero-3-phosphocholine + hexadecanoyl-CoA = 1-eicosanoyl-2-hexadecanoyl-sn-glycero-3-phosphocholine + CoA [RHEA:37843]
  decanoyl-CoA + 1-hexadecanoyl-sn-glycero-3-phosphocholine = 1-hexadecanoyl-2-decanoyl-sn-glycero-3-phosphocholine + CoA [RHEA:37863]
  a 1-O-(1Z-alkenyl)-sn-glycero-3-phosphocholine + hexadecanoyl-CoA = 1-O-(1Z)-alkenyl-2-hexadecanoyl-sn-glycero-3-phosphocholine + CoA [RHEA:37819]
  1-O-hexadecyl-sn-glycero-3-phosphocholine + hexadecanoyl-CoA = 1-O-hexadecyl-2-hexadecanoyl-sn-glycero-3-phosphocholine + CoA [RHEA:37811]
  tetradecanoyl-CoA + 1-hexadecanoyl-sn-glycero-3-phosphocholine = 1-hexadecanoyl-2-tetradecanoyl-sn-glycero-3-phosphocholine + CoA [RHEA:37867]
  octanoyl-CoA + 1-hexadecanoyl-sn-glycero-3-phosphocholine = 1-hexadecanoyl-2-octanoyl-sn-glycero-3-phosphocholine + CoA [RHEA:37859]
Member: 1-acylglycerophosphocholine O-acyltransferase (EC 2.3.1.23); 1-acylglycerol-3-phosphate O-acyltransferase (EC 2.3.1.51); 1-alkylglycerophosphocholine O-acetyltransferase (EC 2.3.1.67); plasmalogen synthase (EC 2.3.1.25). Genes: LPCAT1 (A0A8C7FQL0)
  a 1-acyl-sn-glycero-3-phosphocholine + an acyl-CoA = a 1,2-diacyl-sn-glycero-3-phosphocholine + CoA [RHEA:12937]
  1-hexadecanoyl-sn-glycero-3-phosphocholine + (9Z)-octadecenoyl-CoA = 1-hexadecanoyl-2-(9Z-octadecenoyl)-sn-glycero-3-phosphocholine + CoA [RHEA:35991]
  a 1-acyl-sn-glycero-3-phosphate + an acyl-CoA = a 1,2-diacyl-sn-glycero-3-phosphate + CoA [RHEA:19709]
  (9Z,12Z)-octadecadienoyl-CoA + 1-hexadecanoyl-sn-glycero-3-phosphocholine = 1-hexadecanoyl-2-(9Z,12Z-octadecadienoyl)-sn-glycero-3-phosphocholine + CoA [RHEA:35995]
  a 1-O-alkyl-sn-glycero-3-phosphocholine + acetyl-CoA = a 1-O-alkyl-2-acetyl-sn-glycero-3-phosphocholine + CoA [RHEA:18461]
  1-hexadecanoyl-sn-glycero-3-phosphocholine + acetyl-CoA = 1-hexadecanoyl-2-acetyl-sn-glycero-3-phosphocholine + CoA [RHEA:37703]
  1-O-hexadecyl-sn-glycero-3-phosphocholine + acetyl-CoA = 1-O-hexadecyl-2-acetyl-sn-glycero-3-phosphocholine + CoA [RHEA:37719]
  1-(9Z-octadecenoyl)-sn-glycero-3-phosphocholine + hexadecanoyl-CoA = 1-(9Z-octadecenoyl)-2-hexadecanoyl-sn-glycero-3-phosphocholine + CoA [RHEA:37383]
  1-dodecanoyl-sn-glycero-3-phosphocholine + hexadecanoyl-CoA = 1-dodecanoyl-2-hexadecanoyl-sn-glycero-3-phosphocholine + CoA [RHEA:37511]
  1-tetradecanoyl-sn-glycero-3-phosphocholine + hexadecanoyl-CoA = 1-tetradecanoyl-2-hexadecanoyl-sn-glycero-3-phosphocholine + CoA [RHEA:37655]
  dodecanoyl-CoA + 1-hexadecanoyl-sn-glycero-3-phosphocholine = 1-hexadecanoyl-2-dodecanoyl-sn-glycero-3-phosphocholine + CoA [RHEA:37515]
  1-octadecanoyl-sn-glycero-3-phosphocholine + hexadecanoyl-CoA = 1-octadecanoyl-2-hexadecanoyl-sn-glycero-3-phosphocholine + CoA [RHEA:37527]
  a 1-O-(1Z-alkenyl)-sn-glycero-3-phosphocholine + an acyl-CoA = a 1-O-(1Z-alkenyl)-2-acyl-sn-glycero-3-phosphocholine + CoA [RHEA:10344]
  1-hexadecanoyl-sn-glycero-3-phosphocholine + hexadecanoyl-CoA = 1,2-dihexadecanoyl-sn-glycero-3-phosphocholine + CoA [RHEA:35983]
  a 1-acyl-sn-glycero-3-phosphocholine + hexadecanoyl-CoA = 1-acyl-2-hexadecanoyl-sn-glycero-3-phosphocholine + CoA [RHEA:37803]
  (4Z,7Z,10Z,13Z,16Z,19Z)-docosahexaenoyl-CoA + 1-hexadecanoyl-sn-glycero-3-phosphocholine = 1-hexadecanoyl-2-(4Z,7Z,10Z,13Z,16Z,19Z-docosahexaenoyl)-sn-glycero-3-phosphocholine + CoA [RHEA:37475]
  1-acyl-sn-glycero-3-phospho-(1'-sn-glycerol) + an acyl-CoA = a 1,2-diacyl-sn-glycero-3-phospho-(1'-sn-glycerol) + CoA [RHEA:33203]
  decanoyl-CoA + 1-hexadecanoyl-sn-glycero-3-phosphocholine = 1-hexadecanoyl-2-decanoyl-sn-glycero-3-phosphocholine + CoA [RHEA:37863]
  1-eicosanoyl-sn-glycero-3-phosphocholine + hexadecanoyl-CoA = 1-eicosanoyl-2-hexadecanoyl-sn-glycero-3-phosphocholine + CoA [RHEA:37843]
  a 1-O-(1Z-alkenyl)-sn-glycero-3-phosphocholine + hexadecanoyl-CoA = 1-O-(1Z)-alkenyl-2-hexadecanoyl-sn-glycero-3-phosphocholine + CoA [RHEA:37819]
  tetradecanoyl-CoA + 1-hexadecanoyl-sn-glycero-3-phosphocholine = 1-hexadecanoyl-2-tetradecanoyl-sn-glycero-3-phosphocholine + CoA [RHEA:37867]
  eicosanoyl-CoA + 1-hexadecanoyl-sn-glycero-3-phosphocholine = 1-hexadecanoyl-2-eicosanoyl-sn-glycero-3-phosphocholine + CoA [RHEA:43264]
  1-hexadecanoyl-sn-glycero-3-phospho-(1'-sn-glycerol) + hexadecanoyl-CoA = 1,2-dihexadecanoyl-sn-glycero-3-phospho-(1'-sn-glycerol) + CoA [RHEA:35851]
  hexanoyl-CoA + 1-hexadecanoyl-sn-glycero-3-phosphocholine = 1-hexadecanoyl-2-hexanoyl-sn-glycero-3-phosphocholine + CoA [RHEA:37855]
  1-acyl-sn-glycero-3-phospho-(1'-sn-glycerol) + hexadecanoyl-CoA = 1-acyl-2-hexadecanoyl-sn-glycero-3-phospho-(1'-sn-glycerol) + CoA [RHEA:37807]
  a 1-acyl-sn-glycero-3-phosphate + hexadecanoyl-CoA = 1-acyl-2-hexadecanoyl-sn-glycero-3-phosphate + CoA [RHEA:33315]
  octanoyl-CoA + 1-hexadecanoyl-sn-glycero-3-phosphocholine = 1-hexadecanoyl-2-octanoyl-sn-glycero-3-phosphocholine + CoA [RHEA:37859]
  1-O-octadecyl-sn-glycero-3-phosphocholine + hexadecanoyl-CoA = 1-O-octadecyl-2-hexadecanoyl-sn-glycero-3-phosphocholine + CoA [RHEA:37839]
  1-O-hexadecyl-sn-glycero-3-phosphocholine + hexadecanoyl-CoA = 1-O-hexadecyl-2-hexadecanoyl-sn-glycero-3-phosphocholine + CoA [RHEA:37811]
Member: 1-acylglycerophosphocholine O-acyltransferase (EC 2.3.1.23); 1-acylglycerol-3-phosphate O-acyltransferase (EC 2.3.1.51); 1-alkylglycerophosphocholine O-acetyltransferase (EC 2.3.1.67); plasmalogen synthase (EC 2.3.1.25). Genes: LPCAT1 (A0A8C7GDE8)
  a 1-acyl-sn-glycero-3-phosphocholine + an acyl-CoA = a 1,2-diacyl-sn-glycero-3-phosphocholine + CoA [RHEA:12937]
  1-hexadecanoyl-sn-glycero-3-phosphocholine + (9Z)-octadecenoyl-CoA = 1-hexadecanoyl-2-(9Z-octadecenoyl)-sn-glycero-3-phosphocholine + CoA [RHEA:35991]
  (9Z,12Z)-octadecadienoyl-CoA + 1-hexadecanoyl-sn-glycero-3-phosphocholine = 1-hexadecanoyl-2-(9Z,12Z-octadecadienoyl)-sn-glycero-3-phosphocholine + CoA [RHEA:35995]
  a 1-acyl-sn-glycero-3-phosphate + an acyl-CoA = a 1,2-diacyl-sn-glycero-3-phosphate + CoA [RHEA:19709]
  a 1-O-alkyl-sn-glycero-3-phosphocholine + acetyl-CoA = a 1-O-alkyl-2-acetyl-sn-glycero-3-phosphocholine + CoA [RHEA:18461]
  a 1-O-(1Z-alkenyl)-sn-glycero-3-phosphocholine + an acyl-CoA = a 1-O-(1Z-alkenyl)-2-acyl-sn-glycero-3-phosphocholine + CoA [RHEA:10344]
  dodecanoyl-CoA + 1-hexadecanoyl-sn-glycero-3-phosphocholine = 1-hexadecanoyl-2-dodecanoyl-sn-glycero-3-phosphocholine + CoA [RHEA:37515]
  1-tetradecanoyl-sn-glycero-3-phosphocholine + hexadecanoyl-CoA = 1-tetradecanoyl-2-hexadecanoyl-sn-glycero-3-phosphocholine + CoA [RHEA:37655]
  1-hexadecanoyl-sn-glycero-3-phosphocholine + hexadecanoyl-CoA = 1,2-dihexadecanoyl-sn-glycero-3-phosphocholine + CoA [RHEA:35983]
  1-octadecanoyl-sn-glycero-3-phosphocholine + hexadecanoyl-CoA = 1-octadecanoyl-2-hexadecanoyl-sn-glycero-3-phosphocholine + CoA [RHEA:37527]
  1-dodecanoyl-sn-glycero-3-phosphocholine + hexadecanoyl-CoA = 1-dodecanoyl-2-hexadecanoyl-sn-glycero-3-phosphocholine + CoA [RHEA:37511]
  1-(9Z-octadecenoyl)-sn-glycero-3-phosphocholine + hexadecanoyl-CoA = 1-(9Z-octadecenoyl)-2-hexadecanoyl-sn-glycero-3-phosphocholine + CoA [RHEA:37383]
  1-O-hexadecyl-sn-glycero-3-phosphocholine + acetyl-CoA = 1-O-hexadecyl-2-acetyl-sn-glycero-3-phosphocholine + CoA [RHEA:37719]
  1-hexadecanoyl-sn-glycero-3-phosphocholine + acetyl-CoA = 1-hexadecanoyl-2-acetyl-sn-glycero-3-phosphocholine + CoA [RHEA:37703]
  a 1-acyl-sn-glycero-3-phosphocholine + hexadecanoyl-CoA = 1-acyl-2-hexadecanoyl-sn-glycero-3-phosphocholine + CoA [RHEA:37803]
  (4Z,7Z,10Z,13Z,16Z,19Z)-docosahexaenoyl-CoA + 1-hexadecanoyl-sn-glycero-3-phosphocholine = 1-hexadecanoyl-2-(4Z,7Z,10Z,13Z,16Z,19Z-docosahexaenoyl)-sn-glycero-3-phosphocholine + CoA [RHEA:37475]
  1-acyl-sn-glycero-3-phospho-(1'-sn-glycerol) + an acyl-CoA = a 1,2-diacyl-sn-glycero-3-phospho-(1'-sn-glycerol) + CoA [RHEA:33203]
  eicosanoyl-CoA + 1-hexadecanoyl-sn-glycero-3-phosphocholine = 1-hexadecanoyl-2-eicosanoyl-sn-glycero-3-phosphocholine + CoA [RHEA:43264]
  1-O-octadecyl-sn-glycero-3-phosphocholine + hexadecanoyl-CoA = 1-O-octadecyl-2-hexadecanoyl-sn-glycero-3-phosphocholine + CoA [RHEA:37839]
  a 1-acyl-sn-glycero-3-phosphate + hexadecanoyl-CoA = 1-acyl-2-hexadecanoyl-sn-glycero-3-phosphate + CoA [RHEA:33315]
  1-acyl-sn-glycero-3-phospho-(1'-sn-glycerol) + hexadecanoyl-CoA = 1-acyl-2-hexadecanoyl-sn-glycero-3-phospho-(1'-sn-glycerol) + CoA [RHEA:37807]
  1-O-hexadecyl-sn-glycero-3-phosphocholine + hexadecanoyl-CoA = 1-O-hexadecyl-2-hexadecanoyl-sn-glycero-3-phosphocholine + CoA [RHEA:37811]
  a 1-O-(1Z-alkenyl)-sn-glycero-3-phosphocholine + hexadecanoyl-CoA = 1-O-(1Z)-alkenyl-2-hexadecanoyl-sn-glycero-3-phosphocholine + CoA [RHEA:37819]
  1-hexadecanoyl-sn-glycero-3-phospho-(1'-sn-glycerol) + hexadecanoyl-CoA = 1,2-dihexadecanoyl-sn-glycero-3-phospho-(1'-sn-glycerol) + CoA [RHEA:35851]
  hexanoyl-CoA + 1-hexadecanoyl-sn-glycero-3-phosphocholine = 1-hexadecanoyl-2-hexanoyl-sn-glycero-3-phosphocholine + CoA [RHEA:37855]
  tetradecanoyl-CoA + 1-hexadecanoyl-sn-glycero-3-phosphocholine = 1-hexadecanoyl-2-tetradecanoyl-sn-glycero-3-phosphocholine + CoA [RHEA:37867]
  1-eicosanoyl-sn-glycero-3-phosphocholine + hexadecanoyl-CoA = 1-eicosanoyl-2-hexadecanoyl-sn-glycero-3-phosphocholine + CoA [RHEA:37843]
  decanoyl-CoA + 1-hexadecanoyl-sn-glycero-3-phosphocholine = 1-hexadecanoyl-2-decanoyl-sn-glycero-3-phosphocholine + CoA [RHEA:37863]
  octanoyl-CoA + 1-hexadecanoyl-sn-glycero-3-phosphocholine = 1-hexadecanoyl-2-octanoyl-sn-glycero-3-phosphocholine + CoA [RHEA:37859]
